Glycolysis in Xylella fastidiosa M23

Class: Carbohydrate degradation. Proteins placed by automatic annotation (unreviewed entries).

Sub-pathway: D-glyceraldehyde 3-phosphate and glycerone phosphate from D-glucose
Step 3 of 4: diphosphate--fructose-6-phosphate 1-phosphotransferase (EC 2.7.1.90). Genes: pfp (XfasM23_0209, B2I756)
  beta-D-fructose 6-phosphate + diphosphate = beta-D-fructose 1,6-bisphosphate + phosphate + H(+) [RHEA:13613]
Step 4 of 4: fructose-bisphosphate aldolase (EC 4.1.2.13). Genes: XfasM23_1946 (B2I990)
  beta-D-fructose 1,6-bisphosphate = D-glyceraldehyde 3-phosphate + dihydroxyacetone phosphate [RHEA:14729]

Sub-pathway: pyruvate from D-glyceraldehyde 3-phosphate
Step 2 of 5: phosphoglycerate kinase (EC 2.7.2.3). Genes: pgk (XfasM23_1949, B2I993)
  (2R)-3-phosphoglycerate + ATP = (2R)-3-phospho-glyceroyl phosphate + ADP [RHEA:14801]
Step 5 of 5: pyruvate kinase (EC 2.7.1.40). Genes: XfasM23_1948 (B2I992)
  pyruvate + ATP = phosphoenolpyruvate + ADP + H(+) [RHEA:18157]
